One carbon pool by folate - Verminephrobacter eiseniae
KEGG pathway vei00670
Organism: Verminephrobacter eiseniae (Prokaryotes > Bacteria > Betaproteobacteria > Verminephrobacter)
Projected from a reference pathway through KEGG orthologs, so not all of it need apply to this organism.
Class: Metabolism > Metabolism of cofactors and vitamins

Betaine biosynthesis, choline => betaine (module M00555, complete in this genome)
1) Choline => Betaine aldehyde. Choline + Acceptor <=> Betaine aldehyde + Reduced acceptor (R01025, EC 1.1.99.1). Catalysed by choline dehydrogenase: Veis_3226.
2) Betaine aldehyde => Betaine. Betaine aldehyde + NAD+ + H2O <=> Betaine + NADH + 2 H+ (R02565, EC 1.2.1.8). Catalysed by betaine-aldehyde dehydrogenase: Veis_1939. Alternatively: Betaine aldehyde + NADP+ + H2O <=> Betaine + NADPH + 2 H+ (R02566, EC 1.2.1.8). Catalysed by betaine-aldehyde dehydrogenase: Veis_1939.

C1-unit interconversion, prokaryotes (module M00140, partly present)
1) Tetrahydrofolate <=> 5,10-Methylenetetrahydrofolate. 5,10-Methylenetetrahydrofolate + Glycine + H2O <=> Tetrahydrofolate + L-Serine (R00945, EC 2.1.2.1). Catalysed by glycine hydroxymethyltransferase: Veis_4246.
2) 5,10-Methylenetetrahydrofolate <=> 5,10-Methenyltetrahydrofolate. 5,10-Methylenetetrahydrofolate + NADP+ <=> 5,10-Methenyltetrahydrofolate + NADPH (R01220, EC 1.5.1.5). Catalysed by methylenetetrahydrofolate dehydrogenase (NADP+) / methenyltetrahydrofolate cyclohydrolase: Veis_1922.
3) 5,10-Methenyltetrahydrofolate <=> 10-Formyltetrahydrofolate. 5,10-Methenyltetrahydrofolate + H2O <=> 10-Formyltetrahydrofolate + H+ (R01655, EC 3.5.4.9). Catalysed by methylenetetrahydrofolate dehydrogenase (NADP+) / methenyltetrahydrofolate cyclohydrolase: Veis_1922.
4) 10-Formyltetrahydrofolate <=> Tetrahydrofolate. Reaction R00943. No gene is listed for this step.

Methionine degradation (module M00035, partly present)
1) L-Methionine => S-Adenosyl-L-methionine. Orthophosphate + Diphosphate + S-Adenosyl-L-methionine <=> ATP + L-Methionine + H2O (R00177, EC 2.5.1.6). Catalysed by S-adenosylmethionine synthetase: Veis_4844.
2) S-Adenosyl-L-methionine => S-Adenosyl-L-homocysteine. S-Adenosyl-L-methionine + DNA cytosine <=> S-Adenosyl-L-homocysteine + 5-Methylcytosine in DNA (R04858, EC 2.1.1.37). Catalysed by DNA (cytosine-5)-methyltransferase 1: Veis_1175, Veis_3654.
3) S-Adenosyl-L-homocysteine => L-Homocysteine. S-Adenosyl-L-homocysteine + H2O <=> Adenosine + L-Homocysteine (R00192, EC 3.13.2.1). Catalysed by adenosylhomocysteinase: Veis_0656.
4) L-Serine + L-Homocysteine => L-Cystathionine. Reaction R01290. No gene is listed for this step.

Further reactions
5-Methyltetrahydrofolate <=> Tetrahydrofolate. 5-Methyltetrahydrofolate + L-Homocysteine <=> Tetrahydrofolate + L-Methionine (R00946, EC 2.1.1.13). Catalysed by 5-methyltetrahydrofolate--homocysteine methyltransferase: Veis_0014, Veis_1195.
Tetrahydrofolate <=> 5,10-Methylenetetrahydrofolate. [Protein]-S8-aminomethyldihydrolipoyllysine + Tetrahydrofolate <=> Dihydrolipoylprotein + 5,10-Methylenetetrahydrofolate + Ammonia (R04125, EC 2.1.2.10). Catalysed by glycine cleavage system T protein (aminomethyltransferase): Veis_3957.
5,10-Methylenetetrahydrofolate <=> Dihydrofolate. dUMP + 5,10-Methylenetetrahydrofolate <=> Dihydrofolate + dTMP (R02101, EC 2.1.1.45). Catalysed by thymidylate synthase: Veis_3172.
Dihydrofolate <=> Tetrahydrofolate. Tetrahydrofolate + NAD+ <=> Dihydrofolate + NADH + H+ (R00936, EC 1.5.1.3). Catalysed by dihydrofolate reductase: Veis_3173.
Dihydrofolate <=> Tetrahydrofolate. Tetrahydrofolate + NADP+ <=> Dihydrofolate + NADPH + H+ (R00939, EC 1.5.1.3). Catalysed by dihydrofolate reductase: Veis_3173.
5,10-Methylenetetrahydrofolate => 5-Methyltetrahydrofolate. 5-Methyltetrahydrofolate + NAD+ <=> 5,10-Methylenetetrahydrofolate + NADH + H+ (R07168, EC 1.5.1.54). Catalysed by methylenetetrahydrofolate reductase (NADH): Veis_0654.
5,10-Methenyltetrahydrofolate => Folinic acid. Folinic acid <=> 5,10-Methenyltetrahydrofolate + H2O (R02300, EC 2.1.2.10). Catalysed by glycine cleavage system T protein (aminomethyltransferase): Veis_3957.
Folinic acid => 5,10-Methenyltetrahydrofolate. ATP + Folinic acid + H+ <=> ADP + Orthophosphate + 5,10-Methenyltetrahydrofolate (R02301, EC 6.3.3.2). Catalysed by 5-formyltetrahydrofolate cyclo-ligase: Veis_1472.
5,10-Methenyltetrahydrofolate => Tetrahydrofolate. 5'-Phosphoribosylglycinamide + 5,10-Methenyltetrahydrofolate + H2O <=> 5'-Phosphoribosyl-N-formylglycinamide + Tetrahydrofolate (R04326, EC 2.1.2.2). Catalysed by phosphoribosylglycinamide formyltransferase 1: Veis_2101.
10-Formyltetrahydrofolate => Tetrahydrofolate. 10-Formyltetrahydrofolate + H2O <=> Formate + Tetrahydrofolate (R00944, EC 3.5.1.10). Catalysed by formyltetrahydrofolate deformylase: Veis_0706.
10-Formyltetrahydrofolate <=> Tetrahydrofolate. 10-Formyltetrahydrofolate + 5'-Phosphoribosylglycinamide <=> Tetrahydrofolate + 5'-Phosphoribosyl-N-formylglycinamide (R04325, EC 2.1.2.2). Catalysed by phosphoribosylglycinamide formyltransferase 1: Veis_2101.
10-Formyltetrahydrofolate <=> Tetrahydrofolate. 10-Formyltetrahydrofolate + 1-(5'-Phosphoribosyl)-5-amino-4-imidazolecarboxamide <=> Tetrahydrofolate + 1-(5'-Phosphoribosyl)-5-formamido-4-imidazolecarboxamide (R04560, EC 2.1.2.3). Catalysed by phosphoribosylaminoimidazolecarboxamide formyltransferase / IMP cyclohydrolase: Veis_3025.
Folate => Tetrahydrofolate. Tetrahydrofolate + 2 NAD+ <=> Folate + 2 NADH + 2 H+ (R00937, EC 1.5.1.3). Catalysed by dihydrofolate reductase: Veis_3173.
Folate => Tetrahydrofolate. Tetrahydrofolate + 2 NADP+ <=> Folate + 2 NADPH + 2 H+ (R00940, EC 1.5.1.3). Catalysed by dihydrofolate reductase: Veis_3173.
Folate <=> Dihydrofolate. Dihydrofolate + NAD+ <=> Folate + NADH + H+ (R02235, EC 1.5.1.3). Catalysed by dihydrofolate reductase: Veis_3173.
Folate <=> Dihydrofolate. Dihydrofolate + NADP+ <=> Folate + NADPH + H+ (R02236, EC 1.5.1.3). Catalysed by dihydrofolate reductase: Veis_3173.

Other genes on the map
Veis_3959: glycine dehydrogenase [K00281; EC 1.4.4.2]
Veis_2459: glycine dehydrogenase (decarboxylating) alpha subunit [K00282; EC 1.4.4.2]
Veis_2458: glycine dehydrogenase (decarboxylating) beta subunit [K00283; EC 1.4.4.2]
Veis_1917: dihydrolipoamide dehydrogenase [K00382; EC 1.8.1.4]
Veis_3977: dihydrolipoamide dehydrogenase [K00382; EC 1.8.1.4]
Veis_3958: glycine cleavage system H protein [K02437]

Modules complete in this genome
Tetrahydrofolate biosynthesis, GTP => THF (M00126)
Betaine biosynthesis, choline => betaine (M00555)
Glycine cleavage system (M00621)
